Lysine degradation in Photobacterium phosphoreum
Subsystem of Photobacterium_phosphoreum_S17_bc13__testmultiplegenomes.RAST.fbamodel (TheMEMOLab/SalmonMicrobialGenomeAtlas_SMGA), a genome-scale metabolic model of Photobacterium phosphoreum. It holds 4 reactions and 3 genes.
The model file names no subsystems; reactions are grouped by the subsystem or pathway that their identifiers have in BiGG, VMH, KEGG or MetaCyc, so a group may be only a fragment of its pathway.

1. Butanoyl-CoA:(acceptor) 2,3-oxidoreductase (rxn00868_c0), EC 1.3.1.44, 1.3.8.1
   NADH + H+ + Crotonyl-CoA -> NAD + Butyryl-CoA  (cytosol_0)
   Genes: Photobacterium_phosphoreum_S17_bc13__testmultiplegenomes.RAST.CDS.29

2. L lysine carboxy lyase cadaverine forming (rxn00322_c0), EC 4.1.1.18
   L-Lysine + H+ -> CO2 + Cadaverine  (cytosol_0)
   Genes: Photobacterium_phosphoreum_S17_bc13__testmultiplegenomes.RAST.CDS.2444

3. 6-Amino-2-oxohexanoate cyclation (rxn02916_c0)
   2-Oxo-6-aminocaproate -> H2O + H+ + delta1-Piperideine-2-carboxylate  (cytosol_0)
   Genes: unknown gene

4. L-Lysine 2,3-aminomutase (rxn00321_c0), EC 5.4.3.2
   L-Lysine <-> L-beta-Lysine  (cytosol_0)
   Genes: Photobacterium_phosphoreum_S17_bc13__testmultiplegenomes.RAST.CDS.2228

Genes: Photobacterium_phosphoreum_S17_bc13__testmultiplegenomes.RAST.CDS.29, Photobacterium_phosphoreum_S17_bc13__testmultiplegenomes.RAST.CDS.2444, Photobacterium_phosphoreum_S17_bc13__testmultiplegenomes.RAST.CDS.2228